UMP biosynthesis via salvage pathway in Corallococcus coralloides DSM 2259

Class: Pyrimidine metabolism. Proteins placed by automatic annotation (unreviewed entries).

Sub-pathway: UMP from uracil
Step 1 of 1: uracil phosphoribosyltransferase (EC 2.4.2.9). Genes: upp (COCOR_00101, H8MTJ5)
  UMP + diphosphate = 5-phospho-alpha-D-ribose 1-diphosphate + uracil [RHEA:13017]

Sub-pathway: UMP from uridine
Step 1 of 1: uridine/cytidine kinase (EC 2.7.1.48). Genes: udk (COCOR_03813, H8MR47)
  uridine + ATP = UMP + ADP + H(+) [RHEA:16825]
  cytidine + ATP = CMP + ADP + H(+) [RHEA:24674]
